Organism: Mus musculus (translated from human by orthology)
Modification: phosphorylation
Evidence: text mining, prediction, high-throughput screens or automatic expansion of pathway diagrams; not curated as such by hand; the effect may be indirect

Proteins and sites reported downstream:
Akt1: Ser473 [Sparser; PMID 19844585]

Upstream protein: Tnpo1
Protein name: Transportin-1